# Homologous recombination - Ursus americanus (American black bear)
KEGG pathway uar03440
Organism: Ursus americanus (American black bear) (Eukaryotes > Animals > Mammals > Carnivora)
The steps and any description are KEGG's general ones. This genome's genes are matched to them by orthology.
Class: Genetic Information Processing > Replication and repair

Homologous recombination (HR) is essential for the accurate repair of DNA double-strand breaks (DSBs), potentially lethal lesions. HR takes place in the late S-G2 phase of the cell cycle and involves the generation of a single-stranded region of DNA, followed by strand invasion, formation of a Holliday junction, DNA synthesis using the intact strand as a template, branch migration and resolution. It is investigated that RecA/Rad51 family proteins play a central role. The breast cancer susceptibility protein Brca2 and the RecQ helicase BLM (Bloom syndrome mutated) are tumor suppressors that maintain genome integrity, at least in part, through HR.

Interactions and regulation (reference wiring, genes placed by orthology)
ATM phosphorylates BRCA1.
BRCA1 binds BRIP1, BARD1, RBBP8, PALB2 and ABRAXAS1.
BRCA1 is linked to BRCA2 and SEM1/123796487 [SHFM1] (relation type not given).
RBBP8 binds MRE11.
BRIP1 binds TOPBP1.
BRCA2 binds SEM1/123796487 [SHFM1].
PALB2 binds BRCA2.
RAD50 binds MRE11 and RBBP8.
RAD50 is linked to NBN (relation type not given).
BABAM1 binds BABAM2, BRCC3/123786654 [BRCC3] and ABRAXAS1.
BABAM1 is linked to UIMC1 (relation type not given).
SYCP3 group (SYCP3, 123804153 [SYCP3], 123804154 [SYCP3], 123804155 [SYCP3]) inhibits BRCA2.

Genes
PNPT1 (123785944): polyribonucleotide nucleotidyltransferase 1, mitochondrial isoform X1 [K00962; EC 2.7.7.8]
CDK1 (123783025): cyclin-dependent kinase 1 [K02087; EC 2.7.11.22, 2.7.11.23]
CDK2 (123787272): cyclin-dependent kinase 2 isoform X1 [K02206; EC 2.7.11.22]
MCM5 (123780690): DNA replication licensing factor MCM5 [K02209; EC 5.6.2.3]
MCM7 (123777241): DNA replication licensing factor MCM7 isoform X1 [K02210; EC 5.6.2.3]
MCM4 (123786743): DNA replication licensing factor MCM4 [K02212; EC 5.6.2.3]
CHEK1 (123792711): serine/threonine-protein kinase Chk1 isoform X1 [K02216; EC 2.7.11.1]
POLD1 (123778038): DNA polymerase delta catalytic subunit [K02327; EC 2.7.7.7]
POLD2 (123789457): DNA polymerase delta subunit 2 [K02328]
MCM2 (123802040): DNA replication licensing factor MCM2 [K02540; EC 5.6.2.3]
MCM3 (123795439): DNA replication licensing factor MCM3 [K02541; EC 5.6.2.3]
MCM6 (123782585): DNA replication licensing factor MCM6 [K02542; EC 5.6.2.3]
RAD1 (123785466): cell cycle checkpoint protein RAD1 [K02830; EC 3.1.11.2]
SSBP1 (123788864): single-stranded DNA-binding protein, mitochondrial [K03111]
TOP3A (123779770): DNA topoisomerase 3-alpha [K03165; EC 5.6.2.1]
TOP3B (123795637): DNA topoisomerase 3-beta-1 [K03165; EC 5.6.2.1]
POLD3 (123804185): DNA polymerase delta subunit 3 isoform X1 [K03504]
POLD4 (123778407): DNA polymerase delta subunit 4 isoform X1 [K03505]
TP53 (123792132): cellular tumor antigen p53 [K04451]
RAD51 (123775552): DNA repair protein RAD51 homolog 1 [K04482]
ATM (123792533): serine-protein kinase ATM isoform X1 [K04728; EC 2.7.11.1]
ATR (123788444): serine/threonine-protein kinase ATR isoform X1 [K06640; EC 2.7.11.1]
CHEK2 (123788135): serine/threonine-protein kinase Chk2 isoform X1 [K06641; EC 2.7.11.1]
RAD17 (123800221): cell cycle checkpoint protein RAD17 isoform X1 [K06662]
RPA1 (123776900): replication protein A 70 kDa DNA-binding subunit isoform X1 [K07466]
MLH1 (123792845): DNA mismatch repair protein Mlh1 isoform X1 [K08734]
MSH6 (123785912): DNA mismatch repair protein Msh6 [K08737]
BRCA2 (123791929): breast cancer type 2 susceptibility protein [K08775]
MUS81 (123778409): crossover junction endonuclease MUS81 isoform X1 [K08991; EC 3.1.22.-]
SLX4 (123783321): structure-specific endonuclease subunit SLX4 [K10484]
UBE2N (123780938): ubiquitin-conjugating enzyme E2 N [K10580; EC 2.3.2.23]
123782950: ubiquitin-conjugating enzyme E2 N-like [K10580; EC 2.3.2.23]
123793127: ubiquitin-conjugating enzyme E2 N-like [K10580; EC 2.3.2.23]
HERC2 (123790744): E3 ubiquitin-protein ligase HERC2 isoform X1 [K10595; EC 2.3.2.26]
BRCA1 (123781964): breast cancer type 1 susceptibility protein isoform X1 [K10605; EC 2.3.2.27]
RAD18 (123799177): E3 ubiquitin-protein ligase RAD18 isoform X1 [K10627; EC 2.3.2.27]
RNF8 (123784825): E3 ubiquitin-protein ligase RNF8 isoform X1 [K10667; EC 2.3.2.27]
BARD1 (123798275): BRCA1-associated RING domain protein 1 isoform X1 [K10683]
UBE2V1 (123775922): ubiquitin-conjugating enzyme E2 variant 1 isoform X1 [K10704]
UBE2V2 (123786742): ubiquitin-conjugating enzyme E2 variant 2 [K10704]
TOPBP1 (123788388): DNA topoisomerase 2-binding protein 1 isoform X1 [K10728]
RECQL4 (123779382): LOW QUALITY PROTEIN: ATP-dependent DNA helicase Q4 [K10730; EC 5.6.2.4]
RPA2 (123782338): replication protein A 32 kDa subunit [K10739]
RPA3 (123789246): replication protein A 14 kDa subunit [K10740]
RPA4 (123787637): LOW QUALITY PROTEIN: replication protein A 30 kDa subunit [K10741]
DNA2 (123783029): DNA replication ATP-dependent helicase/nuclease DNA2 [K10742; EC 5.6.2.3, 3.1.-.-]
EXO1 (123791270): exonuclease 1 isoform X1 [K10746; EC 3.1.-.-]
LIG1 (123776290): LOW QUALITY PROTEIN: DNA ligase 1 [K10747; EC 6.5.1.1, 6.5.1.6, 6.5.1.7]
MRE11 (123787853): double-strand break repair protein MRE11 isoform X1 [K10865]
RAD50 (123790367): DNA repair protein RAD50 [K10866; EC 3.6.-.-]
NBN (123797902): nibrin isoform X1 [K10867]
RAD51B (123799052): DNA repair protein RAD51 homolog 2 isoform X1 [K10869]
RAD51C (123776951): DNA repair protein RAD51 homolog 3 isoform X1 [K10870]
RAD51D (123777003): DNA repair protein RAD51 homolog 4 isoform X1 [K10871]
RAD52 (123777783): DNA repair protein RAD52 homolog isoform X1 [K10873]
RAD54L (123793743): DNA repair and recombination protein RAD54-like [K10875; EC 5.6.2.-]
RAD54B (123797878): DNA repair and recombination protein RAD54B isoform X1 [K10877; EC 5.6.2.-]
XRCC2 (123788751): DNA repair protein XRCC2 isoform X1 [K10879]
XRCC3 (123778649): DNA repair protein XRCC3 isoform X1 [K10880]
SEM1 (123789256): 26S proteasome complex subunit SEM1 [K10881]
123796487: 26S proteasome complex subunit SEM1-like [K10881]
EME1 (123776782): crossover junction endonuclease EME1 isoform X1 [K10882; EC 3.1.22.-]
FANCM (123793500): Fanconi anemia group M protein [K10896]
PALB2 (123778815): partner and localizer of BRCA2 isoform X1 [K10897]
WRN (123780345): Werner syndrome ATP-dependent helicase isoform X1 [K10900; EC 5.6.2.4]
BLM (123802426): Bloom syndrome protein [K10901; EC 5.6.2.4]
RECQL5 (123803202): ATP-dependent DNA helicase Q5 isoform X1 [K10902; EC 5.6.2.4]
HUS1 (123789485): checkpoint protein HUS1 [K10903]
ATRIP (123779874): ATR-interacting protein isoform X1 [K10905]
RMI1 (123781424): recQ-mediated genome instability protein 1 isoform X1 [K10990]
RAD9A (123778466): cell cycle checkpoint control protein RAD9A isoform X1 [K10994; EC 3.1.11.2]
RTEL1 (123790297): regulator of telomere elongation helicase 1 isoform X1 [K11136; EC 5.6.2.3]
H2AL3 (123778388): histone H2A-Bbd type 1-like [K11251]
123779208: histone H2A type 2-B [K11251]
H2AC20 (123779209): histone H2A type 2-C [K11251]
123779211: histone H2A type 2-A [K11251]
H2AC18 (123779213): histone H2A type 2-A [K11251]
H2AJ (123781754): histone H2A.J [K11251]
MACROH2A2 (123782934): core histone macro-H2A.2 [K11251]
123786649: histone H2A-Bbd type 2/3-like [K11251]
H2AB2 (123786650): LOW QUALITY PROTEIN: histone H2A-Bbd type 2/3-like [K11251]
H2AB1 (123786663): histone H2A-Bbd type 2/3 [K11251]
123787645: histone H2A-Bbd type 1-like [K11251]
H2AZ1 (123788846): histone H2A.Z [K11251]
H2AZ2 (123789471): histone H2A.V [K11251]
MACROH2A1 (123790332): core histone macro-H2A.1 isoform X1 [K11251]
H2AX (123792645): histone H2AX [K11251]
123794128: histone H2A type 1 [K11251]
123794155: LOW QUALITY PROTEIN: histone H2A type 1-A [K11251]
123794176: histone H2A type 1 [K11251]
123794177: histone H2A type 1-E [K11251]
123794178: histone H2A type 1 [K11251]
123794180: histone H2A type 1 [K11251]
123794181: histone H2A type 1-E-like [K11251]
123794182: histone H2A type 1-H [K11251]
123794216: histone H2A type 1-B-like [K11251]
123794217: histone H2A type 1-C [K11251]
123794218: histone H2A type 1-E [K11251]
123794219: histone H2A type 1-B [K11251]
123794220: histone H2A type 1-B [K11251]
123794221: histone H2A type 1-D-like [K11251]
123794243: histone H2A type 1-H-like [K11251]
H2AC25 (123796492): LOW QUALITY PROTEIN: histone H2A type 1-H [K11251]
123797232: histone H2A-like [K11251]
PDS5B (123791925): LOW QUALITY PROTEIN: sister chromatid cohesion protein PDS5 homolog B [K11267]
PDS5A (123804075): sister chromatid cohesion protein PDS5 homolog A isoform X1 [K11267]
H1-0 (123780777): histone H1.0 [K11275]
H1-1 (123794129): histone H1.1 [K11275]
H1-5 (123794174): histone H1.5 [K11275]
123794207: histone H1.3 [K11275]
H1-4 (123794208): histone H1.4 [K11275]
123794209: histone H1.4-like [K11275]
H1-2 (123794210): histone H1.2 [K11275]
H1-6 (123794211): histone H1t [K11275]
H1-10 (123802015): histone H1.10 [K11275]
123786654: lys-63-specific deubiquitinase BRCC36-like [K11864; EC 3.4.19.-]
BRCC3 (123786669): lys-63-specific deubiquitinase BRCC36 [K11864; EC 3.4.19.-]
BABAM2 (123799884): BRISC and BRCA1-A complex member 2 [K12173]
SLX1A (123784600): structure-specific endonuclease subunit SLX1 [K15078; EC 3.6.1.-]
PIF1 (123800791): ATP-dependent DNA helicase PIF1 isoform X1 [K15255; EC 5.6.2.3]
GEN1 (123798628): flap endonuclease GEN homolog 1 isoform X1 [K15338; EC 3.1.-.-]
BRIP1 (123777000): Fanconi anemia group J protein isoform X1 [K15362; EC 5.6.2.3]
RMI2 (123783532): recQ-mediated genome instability protein 2 [K15365]
PIAS4 (123796821): E3 SUMO-protein ligase PIAS4 [K16065; EC 2.3.2.27]
SYCP3 (123780653): synaptonemal complex protein 3 [K19528]
123804153: synaptonemal complex protein 3-like [K19528]
123804154: synaptonemal complex protein 3-like [K19528]
123804155: synaptonemal complex protein 3-like [K19528]
RBBP8 (123781973): DNA endonuclease RBBP8 isoform X1 [K20773; EC 3.1.-.-]
ABRAXAS1 (123787931): BRCA1-A complex subunit Abraxas 1 isoform X1 [K20774]
UIMC1 (123793702): BRCA1-A complex subunit RAP80 isoform X1 [K20775]
BABAM1 (123779974): BRISC and BRCA1-A complex member 1 isoform X1 [K20776]
RNF168 (123802137): E3 ubiquitin-protein ligase RNF168 isoform X1 [K20779; EC 2.3.2.31]
MDC1 (123794278): mediator of DNA damage checkpoint protein 1 isoform X1 [K20780]
TP53BP1 (123776101): tumor suppressor p53-binding protein 1 [K20915]
NSMCE2 (123797710): E3 SUMO-protein ligase NSE2 isoform X1 [K22756; EC 2.3.2.-]
FIGNL1 (123786261): fidgetin-like protein 1 [K22766; EC 5.6.2.-]
SMC5 (123776504): structural maintenance of chromosomes protein 5 isoform X1 [K22803]
SMC6 (123798627): structural maintenance of chromosomes protein 6 [K22804]
SPIDR (123786745): DNA repair-scaffolding protein isoform X1 [K22806]
NSMCE1 (123778067): non-structural maintenance of chromosomes element 1 homolog [K22817; EC 2.3.2.27]
NSMCE3 (123790770): non-structural maintenance of chromosomes element 3 homolog [K22823]
NSMCE4A (123796028): non-structural maintenance of chromosomes element 4 homolog A [K22825]
ZSWIM7 (123779775): zinc finger SWIM domain-containing protein 7 [K25770]
SWSAP1 (123777711): ATPase SWSAP1 [K25771]
SLF1 (123791466): SMC5-SMC6 complex localization factor protein 1 isoform X1 [K26126]
SLF2 (123795873): SMC5-SMC6 complex localization factor protein 2 isoform X1 [K26127]
